A KEGG organism pathway
Organism: Sphingomonas taxi (Prokaryotes > Bacteria > Alphaproteobacteria > Sphingomonas)
Projected from a reference pathway through KEGG orthologs, so not all of it need apply to this organism.

Reaction sequence 1 (genes listed for only part of it):
1) Tetrahydrofolate <=> 5,10-Methylenetetrahydrofolate. 5,10-Methylenetetrahydrofolate + Glycine + H2O <=> Tetrahydrofolate + L-Serine (R00945, EC 2.1.2.1). Catalysed by glycine hydroxymethyltransferase: glyA (MC45_12805).
2) 5,10-Methylenetetrahydrofolate <=> 5,10-Methenyltetrahydrofolate. 5,10-Methylenetetrahydrofolate + NADP+ <=> 5,10-Methenyltetrahydrofolate + NADPH (R01220, EC 1.5.1.5). Catalysed by methylenetetrahydrofolate dehydrogenase (NADP+) / methenyltetrahydrofolate cyclohydrolase: MC45_13780.
3) 5,10-Methenyltetrahydrofolate <=> 10-Formyltetrahydrofolate. 5,10-Methenyltetrahydrofolate + H2O <=> 10-Formyltetrahydrofolate + H+ (R01655, EC 3.5.4.9). Catalysed by methylenetetrahydrofolate dehydrogenase (NADP+) / methenyltetrahydrofolate cyclohydrolase: MC45_13780.
4) 10-Formyltetrahydrofolate <=> Tetrahydrofolate. Reaction R00943. No gene is listed for this step.

Reaction sequence 2 (genes listed for only part of it):
1) L-Methionine => S-Adenosyl-L-methionine. Orthophosphate + Diphosphate + S-Adenosyl-L-methionine <=> ATP + L-Methionine + H2O (R00177, EC 2.5.1.6). Catalysed by S-adenosylmethionine synthetase: MC45_09490.
2) S-Adenosyl-L-methionine => S-Adenosyl-L-homocysteine. Reaction R04858. No gene is listed for this step.
3) S-Adenosyl-L-homocysteine => L-Homocysteine. S-Adenosyl-L-homocysteine + H2O <=> Adenosine + L-Homocysteine (R00192, EC 3.13.2.1). Catalysed by adenosylhomocysteinase: MC45_04720.
4) L-Serine + L-Homocysteine => L-Cystathionine. Reaction R01290. No gene is listed for this step.

Further reactions:
- 5-Methyltetrahydrofolate <=> Tetrahydrofolate. 5-Methyltetrahydrofolate + L-Homocysteine <=> Tetrahydrofolate + L-Methionine (R00946, EC 2.1.1.13). Catalysed by 5-methyltetrahydrofolate--homocysteine methyltransferase: MC45_11445, MC45_11455.
- Tetrahydrofolate <=> 5,10-Methylenetetrahydrofolate. [Protein]-S8-aminomethyldihydrolipoyllysine + Tetrahydrofolate <=> Dihydrolipoylprotein + 5,10-Methylenetetrahydrofolate + Ammonia (R04125, EC 2.1.2.10). Catalysed by glycine cleavage system T protein (aminomethyltransferase): MC45_05620.
- 5,10-Methylenetetrahydrofolate <=> Dihydrofolate. dUMP + 5,10-Methylenetetrahydrofolate <=> Dihydrofolate + dTMP (R02101, EC 2.1.1.45). Catalysed by thymidylate synthase: MC45_06900.
- Dihydrofolate <=> Tetrahydrofolate. Tetrahydrofolate + NAD+ <=> Dihydrofolate + NADH + H+ (R00936, EC 1.5.1.3). Catalysed by dihydrofolate reductase: MC45_06895.
- Dihydrofolate <=> Tetrahydrofolate. Tetrahydrofolate + NADP+ <=> Dihydrofolate + NADPH + H+ (R00939, EC 1.5.1.3). Catalysed by dihydrofolate reductase: MC45_06895.
- 5,10-Methylenetetrahydrofolate => 5-Methyltetrahydrofolate. 5-Methyltetrahydrofolate + NAD+ <=> 5,10-Methylenetetrahydrofolate + NADH + H+ (R07168, EC 1.5.1.54). Catalysed by methylenetetrahydrofolate reductase (NADH): MC45_11460.
- 5,10-Methenyltetrahydrofolate => Folinic acid. Folinic acid <=> 5,10-Methenyltetrahydrofolate + H2O (R02300, EC 2.1.2.10). Catalysed by glycine cleavage system T protein (aminomethyltransferase): MC45_05620.
- Folinic acid => 5,10-Methenyltetrahydrofolate. ATP + Folinic acid + H+ <=> ADP + Orthophosphate + 5,10-Methenyltetrahydrofolate (R02301, EC 6.3.3.2). Catalysed by 5-formyltetrahydrofolate cyclo-ligase: MC45_05130.
- 5,10-Methenyltetrahydrofolate => Tetrahydrofolate. 5'-Phosphoribosylglycinamide + 5,10-Methenyltetrahydrofolate + H2O <=> 5'-Phosphoribosyl-N-formylglycinamide + Tetrahydrofolate (R04326, EC 2.1.2.2). Catalysed by phosphoribosylglycinamide formyltransferase 1: MC45_03370.
- 10-Formyltetrahydrofolate <=> Tetrahydrofolate. 10-Formyltetrahydrofolate + 5'-Phosphoribosylglycinamide <=> Tetrahydrofolate + 5'-Phosphoribosyl-N-formylglycinamide (R04325, EC 2.1.2.2). Catalysed by phosphoribosylglycinamide formyltransferase 1: MC45_03370.
- 10-Formyltetrahydrofolate <=> Tetrahydrofolate. 10-Formyltetrahydrofolate + 1-(5'-Phosphoribosyl)-5-amino-4-imidazolecarboxamide <=> Tetrahydrofolate + 1-(5'-Phosphoribosyl)-5-formamido-4-imidazolecarboxamide (R04560, EC 2.1.2.3). Catalysed by phosphoribosylaminoimidazolecarboxamide formyltransferase / IMP cyclohydrolase: purH (MC45_13680).
- Folate => Tetrahydrofolate. Tetrahydrofolate + 2 NAD+ <=> Folate + 2 NADH + 2 H+ (R00937, EC 1.5.1.3). Catalysed by dihydrofolate reductase: MC45_06895.
- Folate => Tetrahydrofolate. Tetrahydrofolate + 2 NADP+ <=> Folate + 2 NADPH + 2 H+ (R00940, EC 1.5.1.3). Catalysed by dihydrofolate reductase: MC45_06895.
- Folate <=> Dihydrofolate. Dihydrofolate + NAD+ <=> Folate + NADH + H+ (R02235, EC 1.5.1.3). Catalysed by dihydrofolate reductase: MC45_06895.
- Folate <=> Dihydrofolate. Dihydrofolate + NADP+ <=> Folate + NADPH + H+ (R02236, EC 1.5.1.3). Catalysed by dihydrofolate reductase: MC45_06895.

Other genes on the map:
- MC45_03500: dihydrolipoamide dehydrogenase [K00382; EC 1.8.1.4]
- MC45_05605: glycine dehydrogenase [K00283; EC 1.4.4.2]
- MC45_05610: glycine dehydrogenase [K00282; EC 1.4.4.2]
- MC45_05615: glycine cleavage system protein H [K02437]
- MC45_09370: dihydrolipoamide dehydrogenase [K00382; EC 1.8.1.4]

Compounds on the reference map, across all species:
ATP; S-Adenosyl-L-methionine; S-Adenosyl-L-homocysteine; Glycine; L-Serine; L-Methionine; L-Cysteine; Tetrahydrofolate; Choline; 5,10-Methylenetetrahydrofolate; L-Homocysteine; Adenosine; Sarcosine; 10-Formyltetrahydrofolate; dTMP; dUMP; Dihydrofolate; 5-Methyltetrahydrofolate; 5,10-Methenyltetrahydrofolate; Folate; Betaine aldehyde; 5-Formiminotetrahydrofolate; Betaine; N,N-Dimethylglycine; L-Cystathionine; Folinic acid

The pathway described above: One carbon pool by folate - Sphingomonas taxi
KEGG pathway stax00670
Class: Metabolism > Metabolism of cofactors and vitamins

Modules complete in this genome:
- Tetrahydrofolate biosynthesis, GTP => THF (M00126)
- Glycine cleavage system (M00621)

Related pathways:
- Glycine, serine and threonine metabolism; Cysteine and methionine metabolism; Folate biosynthesis
